Pleural mesothelioma
Organism: Rattus norvegicus. WikiPathways WP5087.
This pathway was inferred from Homo sapiens pathway WP5087.gpml (WP5087_r20260827113600) with a 96.0% conversion rate.
Classified as: malignant pleural mesothelioma; mesothelial cell; altered autophagy pathway; mesothelial cell of pleura; disease pathway

Pleural mesothelioma (PM) is a rare type of cancer affecting the mesothelial cells of the lungs. 80% of the patients have been exposed to asbestos before being diagnosed, but only 5% of the people exposed to asbestos develop mesothelioma.  
Through a literature study and community workshop, several pathways have been identified to contribute to the development of the disease, which are captured in this PM pathway. Frequently mutated genes are highlighted in bold, where red nodes indicate tumor suppressor genes, and yellow indicates oncogenes. 
This pathway has been published in Frontiers in Oncology. 

Protein phosphorylation sites were added based on information from PhosphoSitePlus (R).

Interactions (the order is not curated; it follows the arrows of the diagram):
1. (Col4a1, Col4a2, Col4a3, Col4a4, Col4a5, Col4a6) leads to (Col4a1, Col4a2, Col4a3, Col4a4, Col4a5, Col4a6) (dashed line)
2. (Col4a1, Col4a2, Col4a3, Col4a4, Col4a5, Col4a6) binds (Itgb1, Itga1, Itga2, Itga3, Itga4, Itgav, Itga6, Itgb2, Itgb3, Itgb4)
3. Fn1 leads to Fn1 (dashed line)
4. Fn1 binds (Itgb1, Itga1, Itga2, Itga3, Itga4, Itgav, Itga6, Itgb2, Itgb3, Itgb4)
5. Ca²⁺ [endoplasmic reticulum] leads to Ca²⁺
6. Ca²⁺ leads to Ca²⁺ [mitochondria]
7. Ca²⁺ [mitochondria] leads to [TCA cycle] [mitochondria]
8. Ca²⁺ [mitochondria] leads to AC128290.1 (Cycsl2) [mitochondria] (PMID 28614305)
9. AC128290.1 (Cycsl2) [mitochondria] leads to AC128290.1 (Cycsl2)
10. AC128290.1 (Cycsl2) leads to [Apoptosis]
11. Pdk1 leads to (Akt1, Akt3, Akt2)
12. Pdk1 leads to (Rps6kb1, Rps6kb2) (dashed line)
13. (Akt1, Akt3, Akt2) inhibits Foxo1
14. (Akt1, Akt3, Akt2) leads to [PI3K-Akt signaling pathway]
15. (Akt1, Akt3, Akt2) leads to Mdm2 (PMID 26358421)
16. (Akt1, Akt3, Akt2) leads to Nfkb1 (PMID 26078352)
17. (Akt1, Akt3, Akt2) inhibits (Tsc1, Tsc2)
18. (Akt1, Akt3, Akt2) inhibits Cdkn1a [nucleus] (PMID 27282309)
19. Foxo1 leads to Cell growth
20. Mdm2 inhibits Cdkn1a (PMID 26358421)
21. Mdm2 leads to (Akt1, Akt3, Akt2) (PMID 26358421)
22. Mdm2 leads to Mdm2 [nucleus] (dashed line; PMID 26358421)
23. Cdkn1a leads to Growth arrest (PMID 26358421)
24. Mdm2 [nucleus] inhibits Tp53 [nucleus] (PMID 26358421, 27282309)
25. Mdm2 [nucleus] leads to Hif1a [nucleus] (PMID 26358421)
26. Tp53 [nucleus] -> (Bbc3, Wdr5, Cdkn1a, AC095278.1 (Bax-ps2)) (transcription/translation) (PMID 26358421)
27. Tp53 [nucleus] inhibits (Bcl2, MCL1) (PMID 26358421)
28. Tp53 [nucleus] leads to Mdm2 [nucleus] (PMID 27282309)
29. Tp53 [nucleus] leads to Cdkn1a [nucleus] (PMID 27282309)
30. (Bbc3, Wdr5, Cdkn1a, AC095278.1 (Bax-ps2)) leads to [Apoptosis] (PMID 26358421)
31. (Bcl2, MCL1) inhibits mitochondria (PMID 26358421)
32. mitochondria leads to [Apoptosis] (PMID 26358421)
33. Cdkn1a [nucleus] inhibits Ccne1 [nucleus] (PMID 27282309)
34. Cdkn1a [nucleus] inhibits Ccnd1 [nucleus] (PMID 27282309)
35. (Tsc1, Tsc2) leads to Rheb
36. Rheb leads to Akt1s1:Telo2:Tti1:Mlst8:Deptor:Mtor:Rptor complex
37. Akt1s1:Telo2:Tti1:Mlst8:Deptor:Mtor:Rptor complex leads to (Rps6kb1, Rps6kb2)
38. Akt1s1:Telo2:Tti1:Mlst8:Deptor:Mtor:Rptor complex leads to Eif4ebp1 [nucleus]
39. (Rps6kb1, Rps6kb2) leads to RPS6 [nucleus]
40. (Rps6kb1, Rps6kb2) leads to EIF4B [nucleus]
41. Eif4ebp1 [nucleus] leads to Eif4g1 [nucleus]
42. Eif4g1 [nucleus] leads to Transcription [nucleus]
43. (Lama1, Lamc1, Lama2, Lama3, Lama4, Lama5, Lamb1, Lamb2, Lamb3, Lamc2, Lamc3) leads to (Lama1, Lamc1, Lama2, Lama3, Lama4, Lama5, Lamb1, Lamb2, Lamb3, Lamc2, Lamc3) (dashed line)
44. (Lama1, Lamc1, Lama2, Lama3, Lama4, Lama5, Lamb1, Lamb2, Lamb3, Lamc2, Lamc3) binds (Itgb1, Itga1, Itga2, Itga3, Itga4, Itgav, Itga6, Itgb2, Itgb3, Itgb4)
45. DNA-damage [nucleus] leads to Atm [nucleus] (PMID 27282309)
46. DNA-damage [nucleus] leads to Tp53 [nucleus] (PMID 27282309)
47. Atm [nucleus] leads to Bap1 [nucleus] (PMID 27282309, 33462414)
48. Atm [nucleus] leads to Tp53 [nucleus] (PMID 27282309)
49. Atm [nucleus] inhibits Mdm2 [nucleus] (PMID 27282309)
50. Bap1 [nucleus] leads to Itpr3 [endoplasmic reticulum] (Stabilisation of ITPR3 through deubiquitination; PMID 31283845, 28614305, 34226685, 33462414)
51. Bap1 [nucleus] leads to MCL1 [nucleus]
52. Bap1 [nucleus] leads to Bcl2 [nucleus] (PMID 33462414)
53. Bap1 [nucleus] leads to Bard1 [nucleus] (PMID 27282309, 34226685, 23550303)
54. Bap1 [nucleus] inhibits (Ddit3, Atf3) (PMID 33462414)
55. Bap1 [nucleus] binds Asxl1 [nucleus] (PMID 23550303)
56. Bap1 [nucleus] leads to [Histone modifications] [nucleus] (PMID 34226685)
57. Bap1 [nucleus] leads to Kdm6a [nucleus]
58. Bap1 [nucleus] leads to Kmt2c [nucleus] (PMID 33462414)
59. Bap1 [nucleus] leads to Hcfc1 [nucleus] (PMID 21484256, 33462414)
60. Bap1 [nucleus] binds Yy1:Hcfc1 complex (PMID 23550303, 33462414)
61. Bap1 [nucleus] binds Ogt:Hcfc1 complex (PMID 23550303, 33462414)
62. Bard1 [nucleus] leads to Bard1:Brca1 complex (promoted by Brca1 [nucleus])
63. Bard1:Brca1 complex leads to [DNA repair] [nucleus]
64. (Ddit3, Atf3) leads to [Unfolded protein response] [nucleus]
65. Asxl1 [nucleus] leads to [Histone modifications] [nucleus] (PMID 23550303)
66. Kdm6a [nucleus] leads to [Histone modifications] [nucleus]
67. Kmt2c [nucleus] leads to [Histone modifications] [nucleus] (PMID 33462414)
68. Hcfc1 [nucleus] stimulates Necab3 [nucleus] (PMID 21484256)
69. Necab3 [nucleus] leads to [Cell cycle] [nucleus] (PMID 27282309)
70. Yy1:Hcfc1 complex stimulates Necab3 [nucleus] (PMID 33462414)
71. Ogt:Hcfc1 complex leads to Ppargc1a [nucleus] (PMID 23550303)
72. Ogt:Hcfc1 complex stimulates Necab3 [nucleus] (PMID 33462414)
73. Ppargc1a [nucleus] leads to [Gluconeogenesis] [nucleus] (PMID 23550303)
74. (Setd2, Setd5, Setdb1) leads to [Histone modifications] [nucleus] (PMID 31283845)
75. AABR07035218.1 (Hmgb1) [nucleus] leads to AABR07035218.1 (Hmgb1) (dashed line)
76. AABR07035218.1 (Hmgb1) [nucleus] leads to AABR07035218.1 (Hmgb1) [nucleus] (dashed line)
77. AABR07035218.1 (Hmgb1) leads to Ager
78. Ager inhibits Akt1s1:Telo2:Tti1:Mlst8:Deptor:Mtor:Rptor complex
79. Akt1s1:Telo2:Tti1:Mlst8:Deptor:Mtor:Rptor complex leads to (Atg13, Ulk1, Rb1cc1)
80. (Atg13, Ulk1, Rb1cc1) leads to Becn1
81. Becn1 leads to [Autophagy]
82. AABR07035218.1 (Hmgb1) [nucleus] leads to Becn1
83. (Efna1, Fgf1, Fgf11, Fgf10, Efna2, Egf, Fgf12, Csf1, Angpt4, Angpt2, Angpt1, Vegfa, Efna3, Efna4, Efna5, Fgf14, Fgf5, Fgf19, Fgf17, Fgf18, Fgf2, Fgf3, Fgf4, Fgf6, Fgf7, Fgf8, Fgf9, Vegfd, Hgf, Igf1, Igf2, Ins2, Kitlg, FLT3LG, Vegfc, Vegfb, Pdgfb, Pgf, Pdgfa, Ngf, Pdgfc, Fgf21, Fgf23, Fgf22, Pdgfd, Fgf20, FGF13, Ntf3, Ntf4, Bdnf, Tgfa) binds (Fgfr2, Kdr, Insr, Fgfr3, Igf1r, Kit, FGFR1, Epha2, Egfr, Csf1r, Fgfr4, Flt1, Flt4, Ngfr, Met, Pdgfra, Pdgfrb, Tek, Flt3, Ntrk1, Ntrk2)
84. glucose leads to glucose (dashed line)
85. RGD1563620 (Rbbp4l1):Suz12:Eed:Ezh2 complex leads to [Histone modifications] [nucleus] (PMID 30642555)
86. Mdm4 [nucleus] inhibits Tp53 [nucleus]
87. Tryptophan leads to Tryptophan (dashed line)
88. Tryptophan is converted to Kynurenine (catalysed by Ido1)
89. Ulk2 inhibits Akt1s1:Telo2:Tti1:Mlst8:Deptor:Mtor:Rptor complex
90. Cul1 [nucleus] inhibits Ccne1:Cdk2 complex (PMID 27282309)
91. Gabpa leads to Tert [nucleus] (PMID 32768523)
92. Tert [nucleus] leads to Metastasis Angiogenesis DNA methylation Genetic aberrations Cell survival & growth Replicative immortality [nucleus] (PMID 31285550)
93. (Myc, Max, Mad1l1) leads to Tert [nucleus] (PMID 31285550)
94. CDKN2A [nucleus] -> p14ARF [nucleus] (transcription/translation)
95. CDKN2A [nucleus] -> p16INK4A [nucleus] (transcription/translation)
96. p14ARF [nucleus] inhibits Mdm2 [nucleus] (PMID 27282309)
97. p16INK4A [nucleus] inhibits Cdk4:Ccnd1 complex (PMID 27282309)
98. Ring1:Phc1:Bmi1:Rnf2 complex leads to [Histone modifications] [nucleus]
99. Arginine leads to Arginine (dashed line)
100. Nfkb1 leads to Tert [nucleus] (PMID 33232793)
101. (Sp1, Stat4, Fabp4) leads to Tert [nucleus] (PMID 33329574)
102. Ptk2:Src complex leads to (Pik3ca, Pik3cb, Pik3cd, Pik3cg) (PMID 32882916)
103. Ptk2:Src complex leads to AABR07039356.1 (Hrasl1) (PMID 32882916)
104. AABR07039356.1 (Hrasl1) leads to AABR07039356.1 (Hrasl1)
105. Map2k1 leads to Mapk1 (PMID 23395095)
106. Mapk1 leads to c-fos (PMID 23395095)
107. Mapk1 leads to Fosl1 (Ccdc85b) [nucleus] (PMID 23395095)
108. Fosl1 (Ccdc85b) [nucleus] leads to AP-1 dependent genes/Repair genes [nucleus] (PMID 23395095)
109. (Tgfb1, Cxcl12, Il6, Fgf2) leads to Cancer-associated fibroblasts (dashed line; PMID 31867277)
110. Cancer-associated fibroblasts leads to (Pdgfa, Pdgfb, Pdgfc, Pdgfd) (PMID 31867277)
111. Cancer-associated fibroblasts leads to (CCL2, Tgfb1, Il6) (PMID 31867277, 34073720)
112. Cancer-associated fibroblasts leads to (Vegfa, Vegfb, Vegfc, Vegfd) (PMID 31867277)
113. Cancer-associated fibroblasts leads to Hgf (PMID 31867277)
114. Cancer-associated fibroblasts leads to Ccn2 (PMID 34073720)
115. (Pdgfa, Pdgfb, Pdgfc, Pdgfd) binds (Pdgfra, Pdgfrb) (PMID 31867277)
116. (Vegfa, Vegfb, Vegfc, Vegfd) leads to [Angiogenesis] (PMID 31867277)
117. Hgf binds Met (PMID 31867277)
118. (Ctbp1, Ctbp2) inhibits (Tcf7l1, Tcf7, Lef1, Tcf7l2, CTNNB1) (PMID 15686623)
119. (Tcf7l1, Tcf7, Lef1, Tcf7l2, CTNNB1) -> (Plau, Ccnd1, Jun, Ccnd3, Fosl1 (Ccdc85b), Myc, Ccnd2) (transcription/translation) (PMID 15686623)
120. (Plau, Ccnd1, Jun, Ccnd3, Fosl1 (Ccdc85b), Myc, Ccnd2) leads to Cell growth, differentiation [nucleus]
121. GTP:AABR07039356.1 (Hrasl1) complex leads to Raf1 (PMID 23395095)
122. Raf1 leads to (Map2k1, Map2k2) (PMID 23395095)
123. (Map2k1, Map2k2) leads to (ERK1, Mapk1) (PMID 23395095, 32882916)
124. (ERK1, Mapk1) leads to MNK; RSK (Rps6ka1, Rps6ka5, MKNK1, Mknk2, Rps6ka3, Rps6kb1, Rps6kb2)
125. (ERK1, Mapk1) leads to Ccnd1 [nucleus] (PMID 32882916)
126. MNK; RSK (Rps6ka1, Rps6ka5, MKNK1, Mknk2, Rps6ka3, Rps6kb1, Rps6kb2) leads to Transcription [nucleus]
127. (Vegfa, Vegfb, Vegfc, Vegfd) leads to (Vegfa, Vegfb, Vegfc, Vegfd) (dashed line; PMID 28740119)
128. Egfr leads to (Pik3ca, Pik3cb, Pik3cd, Pik3cg)
129. Egfr leads to AABR07039356.1 (Hrasl1)
130. Egfr leads to Jak1
131. Jak1 leads to Stat4 (PMID 26078352)
132. Stat4 leads to Cell survival (PMID 26078352)
133. Prkab2:Prkab1:Prkaa2:Prkag1:Prkaa1:Prkag2:Prkag3 complex inhibits Yap1:Wwtr1 complex (PMID 29565815)
134. Yap1:Wwtr1 complex binds (Tead1, Tead2, Tead3, Tead4)
135. (Tead1, Tead2, Tead3, Tead4) leads to (Plcb4, Ccnd1, Foxm1, Ccn2) (PMID 29565815)
136. (Plcb4, Ccnd1, Foxm1, Ccn2) leads to Tumorigenesis & Proliferation [nucleus]
137. Vgll4 [nucleus] inhibits (Tead1, Tead2, Tead3, Tead4) (PMID 29565815)
138. (Csf1, CCL2, Il10, Ccl4, CXCL5, Cxcl12, Tgfb1, Il34) leads to Tumor-associated macrophages (dashed line)
139. Tumor-associated macrophages leads to Collagenolysis
140. Tumor-associated macrophages leads to Phagocytosis
141. Tumor-associated macrophages leads to (Il10, prostaglandin E2) (dashed line)
142. Collagenolysis leads to Collagenolysis
143. Phagocytosis leads to Phagocytosis
144. (Il10, prostaglandin E2) leads to T-Lymphocytes (dashed line)
145. CTNNB1 leads to (Tcf7l1, Tcf7, Lef1, Tcf7l2, CTNNB1) (inhibited by Chd8 [nucleus], Sox17 [nucleus]; dashed line; PMID 15686623)
146. CTNNB1 leads to CTNNB1 {P at Ser37, P at Ser33, P at Thr41} (catalysed by Gsk3b; PMID 15686623)
147. CTNNB1 {P at Ser37, P at Ser33, P at Thr41} leads to [Wnt signaling] (dashed line)
148. CTNNB1 {P at Ser37, P at Ser33, P at Thr41} leads to CTNNB1 {P at Ser37, Ub, P at Thr41, P at Ser33} (PMID 15686623)
149. CTNNB1 {P at Ser37, Ub, P at Thr41, P at Ser33} leads to [26S Proteasome Degradation]
150. (Acta2, Acta1, Actb, Actc1, Actg1, Actg2) inhibits Lats1:Lats2 complex (PMID 29565815)
151. Lats1:Lats2 complex inhibits Yap1:Wwtr1 complex (promoted by Nf2; PMID 30101371)
152. Lats1:Lats2 complex leads to 2xYwhab:Yap1:Wwtr1 complex
153. 2xYwhab:Yap1:Wwtr1 complex leads to Degradation (inhibited by Cdk7; PMID 32882916)
154. (Ccl5, Cd47) leads to Tumor-associated macrophages (dashed line)
155. (Cd274, LGALS9, Cxcl10, CXCL5, Cxcl12, Tgfb1) leads to T-Lymphocytes (dashed line)
156. (Mink1, Tnik, Map4k1, Map4k2, Map4k4, Map4k3) leads to Lats1:Lats2 complex
157. (Mink1, Tnik, Map4k1, Map4k2, Map4k4, Map4k3) leads to Stk38l:Ndrg1 complex
158. Mst1 leads to Lats1:Lats2 complex (PMID 32882916)
159. Amot leads to Sav1:Mst1:Stk3 complex (dashed line)
160. Sav1:Mst1:Stk3 complex leads to Stk38l:Ndrg1 complex
161. Sav1:Mst1:Stk3 complex inhibits Lin28b (PMID 29565815)
162. Lin28b inhibits let-7 RNA (PMID 29565815)
163. let-7 RNA inhibits (Myc, AABR07039356.1 (Hrasl1)) (PMID 29565815)
164. Cxxc4 inhibits (Dvl3, Dvl2, Dvl1) (PMID 15686623)
165. (Dvl3, Dvl2, Dvl1) inhibits (Gsk3b, Apc, Axin1) (PMID 15686623)
166. Wwc1 leads to Sav1:Mst1:Stk3 complex
167. (Csf2, Vegfa, Vegfb, Vegfc, Vegfd, CXCL5, CXCL1, Il6, Cxcl12, Csf3) leads to Myeloid-Derived Suppressor Cells (dashed line)
168. Myeloid-Derived Suppressor Cells leads to (Cd274, ROS) (dashed line)
169. (Cd274, ROS) leads to T-Lymphocytes (dashed line)
170. SENP2 inhibits (Dvl3, Dvl2, Dvl1) (PMID 15686623)
171. Ajuba inhibits Sav1:Mst1:Stk3 complex
172. Casp1 leads to Il1b
173. Casp1 leads to AABR07035218.1 (Hmgb1)
174. Il1b leads to Il1b (dashed line)
175. Il1b leads to Other chemokines/ cytokines
176. Other chemokines/ cytokines leads to Chronic inflammation, proliferation, angiogenesis, resistance to apoptosis
177. Chronic inflammation, proliferation, angiogenesis, resistance to apoptosis leads to MM
178. MM leads to MM (promoted by TAMs)
179. AABR07035218.1 (Hmgb1) leads to Chronic inflammation, proliferation, angiogenesis, resistance to apoptosis
180. (Rassf1, Rassf4, Rassf3, Rassf2, Rassf7, Rassf6, Rassf5) leads to Sav1:Mst1:Stk3 complex (PMID 24607545, 28327630)
181. (ROS, RNS) leads to Map2k5 (PMID 23395095)
182. (ROS, RNS) leads to Nlrp3
183. Map2k5 leads to Mapk7 (PMID 23395095)
184. Mapk7 leads to Jun [nucleus] (PMID 23395095)
185. Nlrp3 leads to Il1b
186. Il1b leads to Il1b
187. Chemokines, Cytokines, Pro-angiogenic factors leads to Chemokines, Cytokines, Pro-angiogenic factors (dashed line)
188. Chemokines, Cytokines, Pro-angiogenic factors leads to Chronic inflammation, proliferation, angiogenesis, resistance to apoptosis
189. Kremen1 inhibits (Lrp5, Lrp6) (PMID 15686623)
190. Cd44 inhibits Nf2 (PMID 30073421)
191. Nf2 inhibits Akt1s1:Telo2:Tti1:Mlst8:Deptor:Mtor:Rptor complex (PMID 27282309)
192. Nf2 leads to Sav1:Mst1:Stk3 complex
193. Integrins leads to (Mmp9, Mmp2) (PMID 26078352)
194. Integrins leads to (Pdgfa, Vegfa, Pigf) (PMID 26078352)
195. Integrins is converted to RNS (PMID 26078352)
196. (Mmp9, Mmp2) leads to [Cell migration] (PMID 26078352)
197. (Pdgfa, Vegfa, Pigf) leads to [Angiogenesis] (PMID 26078352)
198. Inflammatory cytokines, cellular stresses leads to MEKK; ASK; MLK (Map3k5, Map3k9, Map3k1, Map3k2, Map3k3, Map3k4, Map3k6, Map3k10, Map3k11)
199. Inflammatory cytokines, cellular stresses leads to [MAPK signaling pathway]
200. MEKK; ASK; MLK (Map3k5, Map3k9, Map3k1, Map3k2, Map3k3, Map3k4, Map3k6, Map3k10, Map3k11) leads to (Map2k6, Map2k3)
201. MEKK; ASK; MLK (Map3k5, Map3k9, Map3k1, Map3k2, Map3k3, Map3k4, Map3k6, Map3k10, Map3k11) leads to (Map2k4, Map2k7)
202. (Map2k6, Map2k3) leads to Mapk14
203. Mapk14 leads to (Mef2d, Atf2, Stat4, Creb1, Rps6ka5, Elk1, Max, HMGN1, Ddit3, Myc) (dashed line)
204. Mapk14 leads to MNK; MK (MKNK1, Mapkapk2, Mknk2) (dashed line)
205. (Map2k4, Map2k7) leads to (Mapk8, Mapk9, Mapk10)
206. (Mapk8, Mapk9, Mapk10) leads to Mapkapk2 [nucleus] (dashed line)
207. (Cdh5, Cdh1, Cdh10, Cdh17, Cdh9, Cdh16, Cdh6, Cdh13, Cdh20, Cdh2, Cdh19, Cdh22, Cdh8, Cdh24, Cdh18, Cdh12, Cdh7, Cdh15, Cdh11, Cdh3, Cdh4) leads to Nf2
208. Hgf binds Met (PMID 12612292)
209. Met stimulates Mmp3 (PMID 12612292)
210. Met stimulates Mmp9 (PMID 12612292)
211. Areg binds Egfr (PMID 12612292)
212. Egfr stimulates Mmp3 (PMID 12612292)
213. Egfr stimulates Mmp9 (PMID 12612292)
214. (Dkk2, Dkk4, NEWGENE_1307313 (Dkk1)) inhibits (Lrp5, Lrp6) (PMID 15686623)
215. Sost inhibits (Lrp5, Lrp6) (PMID 15686623)
216. Igf2 binds Igf1r (PMID 12612292)
217. Igf1r stimulates Mmp3 (PMID 12612292)
218. Igf1r stimulates Mmp9 (PMID 12612292)
219. Igf1 binds Igf1r (PMID 12612292)
220. Btc binds Egfr (PMID 12612292)
221. Kitlg binds Kit (PMID 12612292)
222. Kit stimulates Mmp3 (PMID 12612292)
223. Wif1 inhibits Frizzled Ligands (Wnt3a, Wnt7a, Wnt11, Wnt1, Wnt5b, Wnt2, Wnt2b, Wnt6, Wnt5a, Wnt16, Wnt4, Wnt3, Wnt10b, Wnt7b, Wnt10a) (PMID 15686623)
224. Frizzled Ligands (Wnt3a, Wnt7a, Wnt11, Wnt1, Wnt5b, Wnt2, Wnt2b, Wnt6, Wnt5a, Wnt16, Wnt4, Wnt3, Wnt10b, Wnt7b, Wnt10a) leads to (Fzd3, Fzd8, Fzd10, Fzd7, Sfrp4, Fzd1, Fzd6, Fzd5, Fzd9, Fzd2) (inhibited by Serpinf1, (Sfrp1, Sfrp2, Sfrp4, Sfrp5); PMID 15686623)
225. (Fzd3, Fzd8, Fzd10, Fzd7, Sfrp4, Fzd1, Fzd6, Fzd5, Fzd9, Fzd2) leads to (Dvl3, Dvl2, Dvl1) (inhibited by Ywhab:Wwtr1 complex; PMID 15686623)
226. Fgf1 binds (FGFR1, Fgfr2, Fgfr3, Fgfr4) (PMID 24780002)
227. (FGFR1, Fgfr2, Fgfr3, Fgfr4) stimulates Mmp3 (PMID 12612292)
228. (FGFR1, Fgfr2, Fgfr3, Fgfr4) stimulates Mmp9 (PMID 12612292)
229. Fgf2 binds (FGFR1, Fgfr2, Fgfr3, Fgfr4) (PMID 24780002)
230. Hbegf binds Egfr (PMID 12612292)
231. Tgfa binds Egfr (PMID 12612292)
232. Stiff and fibronectin rich ECM leads to (Itgb1, Itga1, Itga2, Itga3, Itga4, Itgav, Itga6)
233. (Itgb1, Itga1, Itga2, Itga3, Itga4, Itgav, Itga6) leads to Src [nucleus] (inhibited by (Ctnna1, Ctnna2, AABR07044900.1 (Ctnna3)); PMID 30101371)
234. (Itgb1, Itga1, Itga2, Itga3, Itga4, Itgav, Itga6) leads to (Pak1, Pak2, Pak3, Pak4, Pak5, Pak6) (PMID 30101371)
235. (Itgb1, Itga1, Itga2, Itga3, Itga4, Itgav, Itga6) leads to (Mapk8, Mapk9, Mapk10) (PMID 30101371)
236. Src [nucleus] leads to Yap1:Wwtr1 complex (PMID 30101371)
237. (Pak1, Pak2, Pak3, Pak4, Pak5, Pak6) inhibits Nf2 (PMID 30101371)
238. (Mapk8, Mapk9, Mapk10) leads to Limd1
239. Limd1 inhibits Lats1:Lats2 complex (PMID 30101371)
240. Notum inhibits Frizzled Ligands (Wnt3a, Wnt7a, Wnt11, Wnt1, Wnt5b, Wnt2, Wnt2b, Wnt6, Wnt5a, Wnt16, Wnt4, Wnt3, Wnt10b, Wnt7b, Wnt10a) (PMID 15686623)
241. Porcn leads to Frizzled Ligands (Wnt3a, Wnt7a, Wnt11, Wnt1, Wnt5b, Wnt2, Wnt2b, Wnt6, Wnt5a, Wnt16, Wnt4, Wnt3, Wnt10b, Wnt7b, Wnt10a) (PMID 15686623)
242. Egf binds Egfr (PMID 12612292)
243. Cer1 inhibits Frizzled Ligands (Wnt3a, Wnt7a, Wnt11, Wnt1, Wnt5b, Wnt2, Wnt2b, Wnt6, Wnt5a, Wnt16, Wnt4, Wnt3, Wnt10b, Wnt7b, Wnt10a) (PMID 15686623)
244. PIP3 leads to (Akt1, Akt3, Akt2)
245. PIP3 leads to PIP2 (inhibited by PTEN)
246. PIP2 leads to PIP3 (catalysed by (Pik3ca, Pik3cb, Pik3cd, Pik3cg))
247. Necab3:PRB1 complex leads to PRB1 [nucleus] (promoted by Ccne1:Cdk2 complex, Cdk4:Ccnd1 complex; PMID 27282309)
248. PRB1 [nucleus] leads to Necab3:PRB1 complex (PMID 27282309)

Also drawn, without a connecting line: (AC095278.1 (Bax-ps2), Bak1); (Frat1, Frat2); (Csnk1a1, CSNK1A1L); Mcu [mitochondria]; Slc2a1; Shc1; Grb2; Sos1; Btrc; Csnk1e; Mmp2; Mmp14

Genes and proteins (432): Tcf7l1, Tcf7, Ywhab, Asxl1, Ccn2, Tgfb1, Rbbp4l1, Mapk8, Myc, Plcb4, Kdm6a, Porcn, Csf2, Suz12, Cd274, Rassf1, Dkk2, Ring1, Areg, Itgb1, Bard1, Itga1, Cxcl12, Phc1, Tgfa, Sost, Pdgfra, Rassf4, Btc, Hcfc1, Kmt2c, Acta2, Fgf2, Bag2, Ddit3, Rassf3, Itpr3, Eed, Igf1, Ido1, Vgll4, Cycsl2, Ccnd1, Fgf1, Mcu, Hgf, Lama1, Wif1, Lgals9, Vegfa, Rassf2, Ezh2, Cer1, Rassf7, Raf1, Acta1, Fn1, Igf1r, Atf3, Slc3a2, Col4a1, Ppargc1a, Notum, Dkk4, Bmi1, Il6, Foxm1, Dkk1, Lamc1, Mdm4, Serpinf1, Sparc, Actb, Csf1, Limd1, Rassf6, FGFR1, Slc2a1, Ccl2, Il10, Ctnna1, Cd44, Met, Rassf5, Lin28b, Yy1, Kitlg, Rnf2, Hbegf, Kit, Egfr, Brca1, Cdk4, Tp53, Bcl2, Cdkn2a, Bax-ps2, Ager, Ccne1, Hif1a, MCL1, Mmp9, Cdk7, Pdk1, Map3k5, Nf2, Hrasl1, Nfkb1, Map2k5, Grb2, Tsc1, Cul1, Atm, Stat4, Sp1, Mapk14, Shc1, Sav1, Mapk1, Lats1, Atg13, Jak1, Cdkn1a, Cdk2, Setd2, Ulk2, Hmgb1, Mmp2, Map2k4, Necab3, Lats2, Pdgfa, Btrc, Max, Wwc1, Gabpa, Il1b, Foxo1, Bbc3, Mst1, ERK1, Eif4g1, Jun, Nlrp3, Ptk2, Rheb, Mdm2, Ajuba, Setd5, Rps6ka1, Map2k1, Map3k9, Pigf, Ccdc85b, Tead1, Tsc2, Casp1, Amot, Wdr5, Eif4ebp1, Src, Bap1, Pten, Mapk7, Map2k6, Tert, Becn1, Bak1, Ulk1, Setdb1, Mad1l1, Prb1, Sos1, Fabp4, Rb1cc1, Mknk1, Mapkapk2, Yap1, Wwtr1, Akt1s1, Telo2, Tti1, Mlst8, Deptor, Mtor, Pak1, Pak2, Pak3, Pak4, Pak5, Pak6, Vegfb, Vegfc, Vegfd, Pdgfb, Pdgfc, Pdgfd, Mmp3, Mmp14, Egf, Fgfr2, Fgfr3, Fgfr4, Igf2, Pdgfrb, Col4a2, Col4a3, Col4a4, Col4a5, Col4a6, Lama2, Lama3, Lama4, Lama5, Lamb1, Lamb2, Lamb3, Lamc2, Lamc3, Itga2, Itga3, Itga4, Itgav, Itga6, Itgb2, Itgb3, Itgb4, Ccl4, Cxcl10, Slc7a5, Il34, Cxcl1, Csf3, Cdh5, Cdh1, Cdh10, Cdh17, Cdh9, Cdh16, Cdh6, Cdh13, Cdh20, Cdh2, Cdh19, Cdh22, Cdh8, Cdh24, Cdh18, Cdh12, Cdh7, Cdh15, Cdh11, Cdh3, Cdh4, Prkab2, Prkab1, Prkaa2, Prkag1, Prkaa1, Prkag2, Prkag3, Kdr, Insr, Epha2, Csf1r, Flt1, Flt4, Ngfr, Tek, Flt3, Ntrk1, Ntrk2, Mob1a, Efna1, Fgf11, Fgf10, Efna2, Fgf12, Angpt4, Angpt2, Angpt1, Efna3, Efna4, Efna5, Fgf14, Fgf5, Fgf19, Fgf17, Fgf18, Fgf3, Fgf4, Fgf6, Fgf7, Fgf8, Fgf9, Ins2, Flt3lg, Pgf, Ngf, Fgf21, Fgf23, Fgf22, Fgf20, Fgf13, Ntf3, Ntf4, Bdnf, Ccl5, Cd47, Actc1, Actg1, Actg2, Ctnna2, Ctnna3, Mob1b, Tead2, Tead3, Tead4, Stk3, Mapk9, Mapk10, Mink1, Tnik, Map4k1, Map4k2, Map4k4, Map4k3, Stk38l, Ndrg1, Fzd3, Fzd8, Fzd10, Fzd7, Sfrp4, Fzd1, Fzd6, Fzd5, Fzd9, Fzd2, Sfrp1, Sfrp2, Sfrp5, Wnt3a, Wnt7a, Wnt11, Wnt1, Wnt5b, Wnt2, Wnt2b, Wnt6, Wnt5a, Wnt16, Wnt4, Wnt3, Wnt10b, Wnt7b, Wnt10a, Ror1, Ryk, Ror2, Lrp5, Lrp6, Kremen1, Frat1, Gsk3b, Csnk2b, Apc, Csnk1e, CTNNB1, Csnk1a1, Csnk2a1, Axin1, Csnk2a2, Frat2, Cxxc4, SENP2, Dvl3, Dvl2, Dvl1, Lef1, Tcf7l2, Chd8, Sox17, Ctbp1, Ctbp2, Plau, Ccnd3, Ccnd2, Pik3ca, Pik3cb, Pik3cd, Rps6kb1, Rps6kb2, Eif4b, Rps6, Pik3cg, Akt1, Akt3, Akt2, Map2k2, Map2k7, Map2k3, Map3k1, Map3k2, Map3k3, Map3k4, Map3k6, Map3k10, Map3k11, Mef2d, Atf2, Creb1, Rps6ka5, Elk1, Hmgn1, Mknk2, Rps6ka3, Rptor, Cit, Tnnt1, Adamts1, Mad2l1, Uhrf1, Prss23, Kif23, Podxl, Traf2, Mdk, Sele, Cthrc1, Dsc3, Ogt

Metabolites: Ca²⁺ (CHEBI:29108), glucose (CHEBI:17234), PIP3 (CHEBI:16618), ROS (CHEBI:70982), c-fos (CHEBI:62519), GDP (CHEBI:17552), PIP2 (CHEBI:18348), RNS (Wikidata Q225595), GTP (CHEBI:37565), Arginine (CHEBI:29016), Tryptophan (CHEBI:16828), Kynurenine (CHEBI:28683), prostaglandin E2 (CHEBI:15551)

Linked pathways: Unfolded protein response; TCA cycle; Histone modifications; DNA repair; Cell cycle; Angiogenesis; Apoptosis; Wnt signaling; Autophagy; Cell migration; MAPK signaling pathway; 26S Proteasome Degradation; PI3K-Akt signaling pathway; JAK/STAT pathway; Gluconeogenesis
Diagram labels: Autophagy; Mesothelial cell; VDAC; Integrins; Legend; cytochrome c; Endoplasmic reticulum; Gene or protein; Laminins; Frequently mutated tumor suppressor gene; Frequently mutated oncogene; RTKs; Growth Factor; Cell survival; Metabolite; Pathway; LAT1; polycomb repressive complex 2 (PRC2); PI3K; Increased protein synthesis + Cell growth; Prognostic markers; polycomb repressive complex 1 (PRC1); Nucleus; AMPK; JNKs; p38; Microenvironment interactions; a-catenin; WNT pathway; Hippo-Merlin signaling; B1-integrin; Cadherins; MAPK pathway; Inflammation; Chemokines/ Cytokines etc.
Notes on components:
- [TCA cycle]: Also known as Krebs or citric acid cycle
- Bap1: The Cancer Genome Atlas Data Portal entry for BAP1: https://portal.gdc.cancer.gov/genes/ENSG00000163930
- Bap1: Onco KnowledgeBase entry for BAP1: https://www.oncokb.org/gene/BAP1
- Bap1: neXtProt entry for BAP1: https://www.nextprot.org/entry/NX_Q92560/
Literature for components:
- Myc: PMID 27507853
- Fn1: PMID 31867277, 9378538
- Mdm4: PMID 29371938
- Slc2a1: PMID 31867277
- CDKN2A: PMID 12589646
- Ulk2: PMID 31283845
- Lats2: PMID 31283845, 27300434
- Bap1: PMID 31283845, 27282309
- Tert: PMID 23975423, 32317288
- Nf2: PMID 27300434
- Mmp2: PMID 12771921
- Mmp9: PMID 12771921
- Mmp14: PMID 19753302
- Col4a3: PMID 31867277, 9378538
- Fn1: PMID 31867277
- Col4a3: PMID 31867277
- Rptor: PMID 27507853
References:
- Yuan X et al. (2019) Mechanisms underlying the activation of TERT transcription and telomerase activity in human cancer: old actors and new players. Oncogene. PMID 31285550
- Chapel DB et al. (2019) Molecular pathways and diagnosis in malignant mesothelioma: A review of the 14th International Conference of the International Mesothelioma Interest Group. Lung Cancer. PMID 30642555
- Liu XL et al. (2018) The hippo pathway provides novel insights into lung cancer and mesothelioma treatment. J Cancer Res Clin Oncol. PMID 30073421
- Carbone M et al. (2019) Mesothelioma: Scientific clues for prevention, diagnosis, and therapy. CA Cancer J Clin. PMID 31283845
- Liu Z et al. (2003) Regulation of matrix metalloprotease activity in malignant mesothelioma cell lines by growth factors. Thorax. PMID 12612292
- Zanconato F et al. (2016) YAP/TAZ at the Roots of Cancer. Cancer Cell. PMID 27300434
- Urso L et al. (2016) Critical review about MDM2 in cancer: Possible role in malignant mesothelioma and implications for treatment. Crit Rev Oncol Hematol. PMID 26358421
- Dratwa M et al. (2020) TERT-Regulation and Roles in Cancer Formation. Front Immunol. PMID 33329574
- Edwards JG et al. (2003) Matrix metalloproteinases 2 and 9 (gelatinases A and B) expression in malignant mesothelioma and benign pleura. Br J Cancer. PMID 12771921
- Benedetti S et al. (2015) Reactive oxygen species a double-edged sword for mesothelioma. Oncotarget. PMID 26078352
- Kato S et al. (2016) Genomic Landscape of Malignant Mesotheliomas. Mol Cancer Ther. PMID 27507853
- Illei PB et al. (2003) The use of CDKN2A deletion as a diagnostic marker for malignant mesothelioma in body cavity effusions. Cancer. PMID 12589646
- Dobrokhotov O et al. (2018) Mechanoregulation and pathology of YAP/TAZ via Hippo and non-Hippo mechanisms. Clin Transl Med. PMID 30101371
- Whitson BA et al. (2006) Molecular pathways in malignant pleural mesothelioma. Cancer Lett. PMID 16216411
- Coleman SJ et al. (2014) The ins and outs of fibroblast growth factor receptor signalling. Clin Sci (Lond). PMID 24780002
- Obacz J et al. (2021) Biological basis for novel mesothelioma therapies. Br J Cancer. PMID 34226685
- Yuan X et al. (2020) TERT promoter mutations and GABP transcription factors in carcinogenesis: More foes than friends. Cancer Lett. PMID 32768523
- Napoli F et al. (2021) Pathological Characterization of Tumor Immune Microenvironment (TIME) in Malignant Pleural Mesothelioma. Cancers (Basel). PMID 34073720
- Eletr ZM et al. (2011) An emerging model for BAP1's role in regulating cell cycle progression. Cell Biochem Biophys. PMID 21484256
- Yap TA et al. (2017) Novel insights into mesothelioma biology and implications for therapy. Nat Rev Cancer. PMID 28740119
- Hylebos M et al. (2017) Large-scale copy number analysis reveals variations in genes not previously associated with malignant pleural mesothelioma. Oncotarget. PMID 29371938
- Marie-Claude Jaurand et al. (2015) Biomolecular Pathways and Malignant Pleural Mesothelioma Malignant Pleural Mesothelioma: Present Status and Future Directions. DOI 10.2174/9781681081946116010017
- Chu GJ et al. (2019) The Immune Microenvironment in Mesothelioma: Mechanisms of Resistance to Immunotherapy. Front Oncol. PMID 31867277
- Nusse R (2005) Wnt signaling in disease and in development. Cell Res. PMID 15686623
- Sekido Y (2018) Targeting the Hippo Pathway Is a New Potential Therapeutic Modality for Malignant Mesothelioma. Cancers (Basel). PMID 29565815
- Pirker C et al. (2020) Telomerase Reverse Transcriptase Promoter Mutations Identify a Genomically Defined and Highly Aggressive Human Pleural Mesothelioma Subgroup. Clin Cancer Res. PMID 32317288
- Klominek J et al. (1997) Differential motile response of human malignant mesothelioma cells to fibronectin, laminin and collagen type IV: the role of beta1 integrins. Int J Cancer. PMID 9378538
- Bitra A et al. (2017) Rassf Proteins as Modulators of Mst1 Kinase Activity. Sci Rep. PMID 28327630
- Hylebos M et al. (2016) The Genetic Landscape of Malignant Pleural Mesothelioma: Results from Massively Parallel Sequencing. J Thorac Oncol. PMID 27282309
- Carbone M et al. (2013) BAP1 and cancer. Nat Rev Cancer. PMID 23550303
- Ghareghomi S et al. (2021) Fundamental insights into the interaction between telomerase/TERT and intracellular signaling pathways. Biochimie. PMID 33232793
- Crispi S et al. (2009) Global gene expression profiling of human pleural mesotheliomas: identification of matrix metalloproteinase 14 (MMP-14) as potential tumour target. PLoS One. PMID 19753302
- Tallet A et al. (2014) Overexpression and promoter mutation of the TERT gene in malignant pleural mesothelioma. Oncogene. PMID 23975423
- Bononi A et al. (2017) BAP1 regulates IP3R3-mediated Ca2+ flux to mitochondria suppressing cell transformation. Nature. PMID 28614305
- Cakiroglu E et al. (2020) Genomics and Functional Genomics of Malignant Pleural Mesothelioma. Int J Mol Sci. PMID 32882916
- Mossman BT et al. (2013) New insights into understanding the mechanisms, pathogenesis, and management of malignant mesotheliomas. Am J Pathol. PMID 23395095
- Morani F et al. (2021) Identification of Overexpressed Genes in Malignant Pleural Mesothelioma. Int J Mol Sci. PMID 33800494
- Masclef L et al. (2021) Roles and mechanisms of BAP1 deubiquitinase in tumor suppression. Cell Death Differ. PMID 33462414
- Volodko N et al. (2014) RASSF tumor suppressor gene family: biological functions and regulation. FEBS Lett. PMID 24607545